Fatty acid biosynthesis in Rhizobium chutanense

Class: Lipid metabolism. Proteins placed by automatic annotation (unreviewed entries).

Member: enoyl-[acyl-carrier-protein] reductase (NADH) (EC 1.3.1.9). Genes: CO666_21830 (A0A2A6J8C6), CO666_11880 (A0A2A6JC12)
  a 2,3-saturated acyl-[ACP] + NAD(+) = a (2E)-enoyl-[ACP] + NADH + H(+) [RHEA:10240]
Member: beta-ketoacyl-[acyl-carrier-protein] synthase III (EC 2.3.1.180). Genes: fabH (CO666_05655, A0A2A6JHL4)
  malonyl-[ACP] + acetyl-CoA + H(+) = 3-oxobutanoyl-[ACP] + CO2 + CoA [RHEA:12080]
Member: 3-hydroxyacyl-[acyl-carrier-protein] dehydratase (EC 4.2.1.59). Genes: CO666_11870 (A0A2A6JCG3)
  a (3R)-hydroxyacyl-[ACP] = a (2E)-enoyl-[ACP] + H2O [RHEA:13097]
Member: 3-oxoacyl-[acyl-carrier-protein] reductase (EC 1.1.1.100). Genes: fabG (CO666_06145, A0A2A6JGX2)
  a (3R)-hydroxyacyl-[ACP] + NADP(+) = a 3-oxoacyl-[ACP] + NADPH + H(+) [RHEA:17397]
Member: beta-ketoacyl-[acyl-carrier-protein] synthase I (EC 2.3.1.41); beta-ketoacyl-[acyl-carrier-protein] synthase II (EC 2.3.1.179). Genes: fabF (CO666_13680, A0A2A6JCC2), fabF (CO666_06135, A0A2A6JG74)
  a fatty acyl-[ACP] + malonyl-[ACP] + H(+) = a 3-oxoacyl-[ACP] + holo-[ACP] + CO2 [RHEA:22836]
  (9Z)-hexadecenoyl-[ACP] + malonyl-[ACP] + H(+) = 3-oxo-(11Z)-octadecenoyl-[ACP] + holo-[ACP] + CO2 [RHEA:55040]
Other members. Genes: accB (CO666_22865, A0A2A6J6W1), CO666_10445 (A0A2A6JEL1), acpP (CO666_06140, A0A2A6JG67)
